AMP biosynthesis via de novo pathway in Xenorhabdus koppenhoeferi

Class: Purine metabolism. Proteins placed by automatic annotation (unreviewed entries).

Sub-pathway: AMP from IMP
Step 1 of 2: adenylosuccinate synthase (EC 6.3.4.4). Genes: purA (SAMN05421784_12354, A0A1I7IU16)
  IMP + L-aspartate + GTP = N(6)-(1,2-dicarboxyethyl)-AMP + GDP + phosphate + 2 H(+) [RHEA:15753]
Step 2 of 2: adenylosuccinate lyase (EC 4.3.2.2). Genes: SAMN05421784_10854 (A0A1I7GHL7)
  N(6)-(1,2-dicarboxyethyl)-AMP = fumarate + AMP [RHEA:16853]
  (2S)-2-[5-amino-1-(5-phospho-beta-D-ribosyl)imidazole-4-carboxamido]succinate = 5-amino-1-(5-phospho-beta-D-ribosyl)imidazole-4-carboxamide + fumarate [RHEA:23920]
